# Benzoate degradation - Pullulanibacillus sp. KACC 23026
KEGG pathway puk00362
Organism: Pullulanibacillus sp. KACC 23026 (Prokaryotes > Bacteria > Bacilli > Pullulanibacillus)
Projected from a reference pathway through KEGG orthologs, so not all of it need apply to this organism.
Class: Metabolism > Xenobiotics biodegradation and metabolism

Reactions:
* Cyclohexane-1-carboxylate => Cyclohexane-1-carbonyl-CoA. Cyclohexane-1-carboxylate + CoA + ATP <=> Cyclohexane-1-carbonyl-CoA + AMP + Diphosphate (R05620, EC 6.2.1.-). Catalysed by cyclohexanecarboxylate-CoA ligase: PU629_11150.
* 2-Hydroxycyclohexane-1-carbonyl-CoA => 2-Oxocyclohexane-1-carbonyl-CoA. 2-Hydroxycyclohexane-1-carbonyl-CoA + NAD+ <=> 2-Oxocyclohexane-1-carbonyl-CoA + NADH + H+ (R05582, EC 1.1.1.-). Catalysed by 2-hydroxycyclohexanecarboxyl-CoA dehydrogenase: fabG (PU629_03350).
* 3-Oxoadipyl-CoA => Succinyl-CoA + Acetyl-CoA. Succinyl-CoA + Acetyl-CoA <=> CoA + 3-Oxoadipyl-CoA (R00829, EC 2.3.1.16). Catalysed by acetyl-CoA acyltransferase: PU629_05140.
* 3-Hydroxypimeloyl-CoA => 3-Oxopimeloyl-CoA. 3-Hydroxypimeloyl-CoA + NAD+ <=> 3-Oxopimeloyl-CoA + NADH + H+ (R05305, EC 1.1.1.35). Catalysed by 3-hydroxyacyl-CoA dehydrogenase: PU629_05135.
* 3-Oxopimeloyl-CoA => Glutaryl-CoA. 3-Oxopimeloyl-CoA + CoA <=> Glutaryl-CoA + Acetyl-CoA (R05586, EC 2.3.1.16). Catalysed by acetyl-CoA acyltransferase: PU629_05140.
* Crotonoyl-CoA => (S)-3-Hydroxybutanoyl-CoA. (S)-3-Hydroxybutanoyl-CoA <=> Crotonoyl-CoA + H2O (R03026, EC 4.2.1.17). Catalysed by enoyl-CoA hydratase: PU629_06110.
* (S)-3-Hydroxybutanoyl-CoA => Acetoacetyl-CoA. (S)-3-Hydroxybutanoyl-CoA + NADP+ <=> Acetoacetyl-CoA + NADPH + H+ (R01976, EC 1.1.1.157). Catalysed by 3-hydroxybutyryl-CoA dehydrogenase: PU629_01620.
* Acetoacetyl-CoA => Acetyl-CoA. 2 Acetyl-CoA <=> CoA + Acetoacetyl-CoA (R00238, EC 2.3.1.16, 2.3.1.9). Catalysed by acetyl-CoA C-acetyltransferase: PU629_01615, PU629_03375, PU629_08345; acetyl-CoA acyltransferase: PU629_05140.
* Glutaryl-CoA => Glutaconyl-1-CoA. Glutaryl-CoA + Acceptor <=> Glutaconyl-1-CoA + Reduced acceptor (R05579, EC 1.3.99.32). Catalysed by glutaryl-CoA dehydrogenase (non-decarboxylating): PU629_08505.
* (1E)-4-Oxobut-1-ene-1,2,4-tricarboxylate => 4-Carboxy-4-hydroxy-2-oxoadipate. 4-Carboxy-4-hydroxy-2-oxoadipate <=> (1E)-4-Oxobut-1-ene-1,2,4-tricarboxylate + H2O (R04478, EC 4.2.1.83). Catalysed by 4-oxalomesaconate hydratase: PU629_10445.
